Fatty acids biosynthesis in Marinimicrobium C6131

Genome GCF_026153455.1 (Gammaproteobacteria); 13 of 15 orthologous groups present.

- AccA, Acetyl-CoA carboxylase alpha subunit (COG0825; EC 6.4.1.2): OOT55_RS07240 (WP_265368439.1, 316 aa)
  hydrogencarbonate + acetyl-CoA + ATP = malonyl-CoA + ADP + phosphate + H(+)
- AccB, Biotin carboxyl carrier protein (COG0511): OOT55_RS01585 (WP_265367415.1, 594 aa), OOT55_RS02060 (WP_265367504.1, 152 aa)
- AccC, Biotin carboxylase (COG0439; EC 6.3.4.14): OOT55_RS02055 (WP_265367503.1, 447 aa), OOT55_RS04230 (WP_265367899.1, 411 aa)
  N(6)-biotinyl-L-lysyl-[protein] + hydrogencarbonate + ATP = N(6)-carboxybiotinyl-L-lysyl-[protein] + ADP + phosphate + H(+)
- AccD, Acetyl-CoA carboxylase beta subunit (COG0777; EC 6.4.1.2): OOT55_RS06125 (WP_265368245.1, 287 aa)
  hydrogencarbonate + acetyl-CoA + ATP = malonyl-CoA + ADP + phosphate + H(+)
- FabD, Malonyl CoA-acyl carrier protein transacylase (COG0331; EC 2.3.1.39): OOT55_RS05465 (WP_265368123.1, 315 aa)
  holo-[ACP] + malonyl-CoA = malonyl-[ACP] + CoA
- FabG, 3-oxoacyl-[acyl-carrier-protein] reductase (COG1028; EC 1.1.1.100): OOT55_RS01335 (WP_265367368.1, 270 aa), OOT55_RS01805 (WP_265367457.1, 240 aa), OOT55_RS02545 (WP_265367595.1, 699 aa), OOT55_RS04145 (WP_265367883.1, 248 aa), OOT55_RS05060 (WP_265368049.1, 263 aa), OOT55_RS05460 (WP_265368789.1, 247 aa), OOT55_RS09480 (WP_265365640.1, 247 aa), OOT55_RS14160 (WP_265366497.1, 255 aa), OOT55_RS14560 (WP_265366572.1, 241 aa), OOT55_RS15875 (WP_265366817.1, 264 aa)
  a (3R)-hydroxyacyl-[ACP] + NADP(+) = a 3-oxoacyl-[ACP] + NADPH + H(+)
- FabA, 3-hydroxymyristoyl/3-hydroxydecanoyl-[acyl carrier protein] dehydratase (COG0764; EC 4.2.1.59): OOT55_RS00945 (WP_265367301.1, 174 aa), OOT55_RS07265 (WP_024460588.1, 145 aa)
  a (3R)-hydroxyacyl-[ACP] = a (2E)-enoyl-[ACP] + H2O
- FabB, 3-oxoacyl-[acyl-carrier-protein] synthase (COG0304; EC 2.3.1.41): OOT55_RS00940 (WP_265367300.1, 405 aa), OOT55_RS03355 (WP_265367746.1, 366 aa), OOT55_RS03695 (WP_265367805.1, 634 aa), OOT55_RS05450 (WP_265368122.1, 413 aa), OOT55_RS16710 (WP_265366975.1, 364 aa)
  a fatty acyl-[ACP] + malonyl-[ACP] + H(+) = a 3-oxoacyl-[ACP] + holo-[ACP] + CO2
- PaaJ, Acetyl-CoA acetyltransferase (COG0183; EC 2.3.1.9): OOT55_RS05160 (WP_265368068.1, 436 aa), OOT55_RS05370 (WP_265368106.1, 392 aa)
  2 acetyl-CoA = acetoacetyl-CoA + CoA
- FadB, 3-hydroxyacyl-CoA dehydrogenase (COG1250; EC 1.1.1.35): OOT55_RS05165 (WP_265368069.1, 710 aa), OOT55_RS05375 (WP_265368107.1, 724 aa)
  a (3S)-3-hydroxyacyl-CoA + NAD(+) = a 3-oxoacyl-CoA + NADH + H(+)
- CaiD, Enoyl-CoA hydratase/carnithine racemase (COG1024; EC 4.2.1.17;EC 4.2.1.149): OOT55_RS05165 (WP_265368069.1, 710 aa), OOT55_RS05375 (WP_265368107.1, 724 aa)
  (1) a 4-saturated-(3S)-3-hydroxyacyl-CoA = a (3E)-enoyl-CoA + H2O. (2) a (3S)-3-hydroxyacyl-CoA = a (2E)-enoyl-CoA + H2O; (R)-carnitinyl-CoA = crotonobetainyl-CoA + H2O
- CaiA, Acyl-CoA dehydrogenase (COG1960; EC 1.3.99.-): OOT55_RS03025 (WP_265367683.1, 550 aa), OOT55_RS14675 (WP_265366595.1, 804 aa)
- AcpP, Acyl carrier protein (COG0236): OOT55_RS16130 (WP_265366865.1, 420 aa)
Not found in this genome: FabH (COG0332), FabI (COG0623)
